Glycerol degradation via glycerol kinase pathway in Shewanella hanedai

Class: Polyol metabolism. Proteins placed by automatic annotation (unreviewed entries).

Sub-pathway: sn-glycerol 3-phosphate from glycerol
Step 1 of 1: glycerol kinase (EC 2.7.1.30). Genes: glpK (FN961_08160, A0A553JR61)
  glycerol + ATP = sn-glycerol 3-phosphate + ADP + H(+) [RHEA:21644]
